Fatty acid activation (endoplasmic reticular) in Homo sapiens (part 4 of 7)
Subsystem of ecHumanGEM_batch (ecModels, model), a genome-scale metabolic model of Homo sapiens. It holds 1094 reactions and 11 genes.

- 4.6296e-05 prot_Q96GR2 [cytosol] + pmet_HMR_2970_REV [endoplasmic reticulum] → (8Z,11Z)-eicosadienoyl-CoA [endoplasmic reticulum] + AMP [endoplasmic reticulum] + PPi [endoplasmic reticulum]. (reversible) (No2), encoded by ACSBG1.
- 4.6296e-05 prot_O95573 [cytosol] + pmet_HMR_2970_REV [endoplasmic reticulum] → (8Z,11Z)-eicosadienoyl-CoA [endoplasmic reticulum] + AMP [endoplasmic reticulum] + PPi [endoplasmic reticulum]. (reversible) (No3), encoded by ACSL3.
- 4.6296e-05 prot_Q5FVE4 [cytosol] + pmet_HMR_2970_REV [endoplasmic reticulum] → (8Z,11Z)-eicosadienoyl-CoA [endoplasmic reticulum] + AMP [endoplasmic reticulum] + PPi [endoplasmic reticulum]. (reversible) (No4), encoded by ACSBG2.
- 4.6296e-05 prot_O14975 [cytosol] + pmet_HMR_2970_REV [endoplasmic reticulum] → (8Z,11Z)-eicosadienoyl-CoA [endoplasmic reticulum] + AMP [endoplasmic reticulum] + PPi [endoplasmic reticulum]. (reversible) (No5), encoded by SLC27A2.
- 4.6296e-05 prot_P33121 [cytosol] + pmet_HMR_2970_REV [endoplasmic reticulum] → (8Z,11Z)-eicosadienoyl-CoA [endoplasmic reticulum] + AMP [endoplasmic reticulum] + PPi [endoplasmic reticulum]. (reversible) (No6), encoded by ACSL1.
- 4.6296e-05 prot_Q9UKU0 [cytosol] + pmet_HMR_2970_REV [endoplasmic reticulum] → (8Z,11Z)-eicosadienoyl-CoA [endoplasmic reticulum] + AMP [endoplasmic reticulum] + PPi [endoplasmic reticulum]. (reversible) (No7), encoded by ACSL6.
- 4.6296e-05 prot_Q9ULC5 [cytosol] + pmet_HMR_2970_REV [endoplasmic reticulum] → (8Z,11Z)-eicosadienoyl-CoA [endoplasmic reticulum] + AMP [endoplasmic reticulum] + PPi [endoplasmic reticulum]. (reversible) (No8), encoded by ACSL5.
- 4.6296e-05 prot_A0A087WXM9 [cytosol] + pmet_HMR_2970_REV [endoplasmic reticulum] → (8Z,11Z)-eicosadienoyl-CoA [endoplasmic reticulum] + AMP [endoplasmic reticulum] + PPi [endoplasmic reticulum]. (reversible) (No9), encoded by MEIKIN.
- 4.6296e-05 prot_Q96GR2 [cytosol] + pmet_HMR_2970 [endoplasmic reticulum] → 8,11-eicosadienoic acid [endoplasmic reticulum] + ATP [endoplasmic reticulum] + CoA [endoplasmic reticulum]. (No2), encoded by ACSBG1.
- 4.6296e-05 prot_O95573 [cytosol] + pmet_HMR_2970 [endoplasmic reticulum] → 8,11-eicosadienoic acid [endoplasmic reticulum] + ATP [endoplasmic reticulum] + CoA [endoplasmic reticulum]. (No3), encoded by ACSL3.
- 4.6296e-05 prot_Q5FVE4 [cytosol] + pmet_HMR_2970 [endoplasmic reticulum] → 8,11-eicosadienoic acid [endoplasmic reticulum] + ATP [endoplasmic reticulum] + CoA [endoplasmic reticulum]. (No4), encoded by ACSBG2.
- 4.6296e-05 prot_O14975 [cytosol] + pmet_HMR_2970 [endoplasmic reticulum] → 8,11-eicosadienoic acid [endoplasmic reticulum] + ATP [endoplasmic reticulum] + CoA [endoplasmic reticulum]. (No5), encoded by SLC27A2.
- 4.6296e-05 prot_P33121 [cytosol] + pmet_HMR_2970 [endoplasmic reticulum] → 8,11-eicosadienoic acid [endoplasmic reticulum] + ATP [endoplasmic reticulum] + CoA [endoplasmic reticulum]. (No6), encoded by ACSL1.
- 4.6296e-05 prot_Q9UKU0 [cytosol] + pmet_HMR_2970 [endoplasmic reticulum] → 8,11-eicosadienoic acid [endoplasmic reticulum] + ATP [endoplasmic reticulum] + CoA [endoplasmic reticulum]. (No7), encoded by ACSL6.
- 4.6296e-05 prot_Q9ULC5 [cytosol] + pmet_HMR_2970 [endoplasmic reticulum] → 8,11-eicosadienoic acid [endoplasmic reticulum] + ATP [endoplasmic reticulum] + CoA [endoplasmic reticulum]. (No8), encoded by ACSL5.
- 4.6296e-05 prot_A0A087WXM9 [cytosol] + pmet_HMR_2970 [endoplasmic reticulum] → 8,11-eicosadienoic acid [endoplasmic reticulum] + ATP [endoplasmic reticulum] + CoA [endoplasmic reticulum]. (No9), encoded by MEIKIN.
- (5Z,8Z,11Z)-eicosatrienoyl-CoA + AMP + PPi → pmet_HMR_2971 in the endoplasmic reticulum. (arm), encoded by ACSL4 or ACSBG1 or ACSL3 or ACSBG2 or SLC27A2 or ACSL1 or ACSL6 or ACSL5 or MEIKIN.
- 4.6296e-05 prot_O60488 [cytosol] + pmet_HMR_2971 [endoplasmic reticulum] → ATP [endoplasmic reticulum] + CoA [endoplasmic reticulum] + mead acid [endoplasmic reticulum]. (No1), encoded by ACSL4.
- ATP + CoA + mead acid → pmet_HMR_2971_REV in the endoplasmic reticulum. (reversible) (arm), encoded by ACSL4 or ACSBG1 or ACSL3 or ACSBG2 or SLC27A2 or ACSL1 or ACSL6 or ACSL5 or MEIKIN.
- 4.6296e-05 prot_O60488 [cytosol] + pmet_HMR_2971_REV [endoplasmic reticulum] → (5Z,8Z,11Z)-eicosatrienoyl-CoA [endoplasmic reticulum] + AMP [endoplasmic reticulum] + PPi [endoplasmic reticulum]. (reversible) (No1), encoded by ACSL4.
- 4.6296e-05 prot_Q96GR2 [cytosol] + pmet_HMR_2971_REV [endoplasmic reticulum] → (5Z,8Z,11Z)-eicosatrienoyl-CoA [endoplasmic reticulum] + AMP [endoplasmic reticulum] + PPi [endoplasmic reticulum]. (reversible) (No2), encoded by ACSBG1.
- 4.6296e-05 prot_O95573 [cytosol] + pmet_HMR_2971_REV [endoplasmic reticulum] → (5Z,8Z,11Z)-eicosatrienoyl-CoA [endoplasmic reticulum] + AMP [endoplasmic reticulum] + PPi [endoplasmic reticulum]. (reversible) (No3), encoded by ACSL3.
- 4.6296e-05 prot_Q5FVE4 [cytosol] + pmet_HMR_2971_REV [endoplasmic reticulum] → (5Z,8Z,11Z)-eicosatrienoyl-CoA [endoplasmic reticulum] + AMP [endoplasmic reticulum] + PPi [endoplasmic reticulum]. (reversible) (No4), encoded by ACSBG2.
- 4.6296e-05 prot_O14975 [cytosol] + pmet_HMR_2971_REV [endoplasmic reticulum] → (5Z,8Z,11Z)-eicosatrienoyl-CoA [endoplasmic reticulum] + AMP [endoplasmic reticulum] + PPi [endoplasmic reticulum]. (reversible) (No5), encoded by SLC27A2.
- 4.6296e-05 prot_P33121 [cytosol] + pmet_HMR_2971_REV [endoplasmic reticulum] → (5Z,8Z,11Z)-eicosatrienoyl-CoA [endoplasmic reticulum] + AMP [endoplasmic reticulum] + PPi [endoplasmic reticulum]. (reversible) (No6), encoded by ACSL1.
- 4.6296e-05 prot_Q9UKU0 [cytosol] + pmet_HMR_2971_REV [endoplasmic reticulum] → (5Z,8Z,11Z)-eicosatrienoyl-CoA [endoplasmic reticulum] + AMP [endoplasmic reticulum] + PPi [endoplasmic reticulum]. (reversible) (No7), encoded by ACSL6.
- 4.6296e-05 prot_Q9ULC5 [cytosol] + pmet_HMR_2971_REV [endoplasmic reticulum] → (5Z,8Z,11Z)-eicosatrienoyl-CoA [endoplasmic reticulum] + AMP [endoplasmic reticulum] + PPi [endoplasmic reticulum]. (reversible) (No8), encoded by ACSL5.
- 4.6296e-05 prot_A0A087WXM9 [cytosol] + pmet_HMR_2971_REV [endoplasmic reticulum] → (5Z,8Z,11Z)-eicosatrienoyl-CoA [endoplasmic reticulum] + AMP [endoplasmic reticulum] + PPi [endoplasmic reticulum]. (reversible) (No9), encoded by MEIKIN.
- 4.6296e-05 prot_Q96GR2 [cytosol] + pmet_HMR_2971 [endoplasmic reticulum] → ATP [endoplasmic reticulum] + CoA [endoplasmic reticulum] + mead acid [endoplasmic reticulum]. (No2), encoded by ACSBG1.
- 4.6296e-05 prot_O95573 [cytosol] + pmet_HMR_2971 [endoplasmic reticulum] → ATP [endoplasmic reticulum] + CoA [endoplasmic reticulum] + mead acid [endoplasmic reticulum]. (No3), encoded by ACSL3.
- 4.6296e-05 prot_Q5FVE4 [cytosol] + pmet_HMR_2971 [endoplasmic reticulum] → ATP [endoplasmic reticulum] + CoA [endoplasmic reticulum] + mead acid [endoplasmic reticulum]. (No4), encoded by ACSBG2.
- 4.6296e-05 prot_O14975 [cytosol] + pmet_HMR_2971 [endoplasmic reticulum] → ATP [endoplasmic reticulum] + CoA [endoplasmic reticulum] + mead acid [endoplasmic reticulum]. (No5), encoded by SLC27A2.
- 4.6296e-05 prot_P33121 [cytosol] + pmet_HMR_2971 [endoplasmic reticulum] → ATP [endoplasmic reticulum] + CoA [endoplasmic reticulum] + mead acid [endoplasmic reticulum]. (No6), encoded by ACSL1.
- 4.6296e-05 prot_Q9UKU0 [cytosol] + pmet_HMR_2971 [endoplasmic reticulum] → ATP [endoplasmic reticulum] + CoA [endoplasmic reticulum] + mead acid [endoplasmic reticulum]. (No7), encoded by ACSL6.
- 4.6296e-05 prot_Q9ULC5 [cytosol] + pmet_HMR_2971 [endoplasmic reticulum] → ATP [endoplasmic reticulum] + CoA [endoplasmic reticulum] + mead acid [endoplasmic reticulum]. (No8), encoded by ACSL5.
- 4.6296e-05 prot_A0A087WXM9 [cytosol] + pmet_HMR_2971 [endoplasmic reticulum] → ATP [endoplasmic reticulum] + CoA [endoplasmic reticulum] + mead acid [endoplasmic reticulum]. (No9), encoded by MEIKIN.
- AMP + heneicosanoyl-CoA + PPi → pmet_HMR_2972 in the endoplasmic reticulum. (arm), encoded by ACSL4 or ACSBG1 or ACSL3 or ACSBG2 or SLC27A2 or ACSL1 or ACSL6 or ACSL5 or MEIKIN.
- 4.6296e-05 prot_O60488 [cytosol] + pmet_HMR_2972 [endoplasmic reticulum] → ATP [endoplasmic reticulum] + CoA [endoplasmic reticulum] + henicosanoic acid [endoplasmic reticulum]. (No1), encoded by ACSL4.
- ATP + CoA + henicosanoic acid → pmet_HMR_2972_REV in the endoplasmic reticulum. (reversible) (arm), encoded by ACSL4 or ACSBG1 or ACSL3 or ACSBG2 or SLC27A2 or ACSL1 or ACSL6 or ACSL5 or MEIKIN.
- 4.6296e-05 prot_O60488 [cytosol] + pmet_HMR_2972_REV [endoplasmic reticulum] → AMP [endoplasmic reticulum] + heneicosanoyl-CoA [endoplasmic reticulum] + PPi [endoplasmic reticulum]. (reversible) (No1), encoded by ACSL4.
- 4.6296e-05 prot_Q96GR2 [cytosol] + pmet_HMR_2972_REV [endoplasmic reticulum] → AMP [endoplasmic reticulum] + heneicosanoyl-CoA [endoplasmic reticulum] + PPi [endoplasmic reticulum]. (reversible) (No2), encoded by ACSBG1.
- 4.6296e-05 prot_O95573 [cytosol] + pmet_HMR_2972_REV [endoplasmic reticulum] → AMP [endoplasmic reticulum] + heneicosanoyl-CoA [endoplasmic reticulum] + PPi [endoplasmic reticulum]. (reversible) (No3), encoded by ACSL3.
- 4.6296e-05 prot_Q5FVE4 [cytosol] + pmet_HMR_2972_REV [endoplasmic reticulum] → AMP [endoplasmic reticulum] + heneicosanoyl-CoA [endoplasmic reticulum] + PPi [endoplasmic reticulum]. (reversible) (No4), encoded by ACSBG2.
- 4.6296e-05 prot_O14975 [cytosol] + pmet_HMR_2972_REV [endoplasmic reticulum] → AMP [endoplasmic reticulum] + heneicosanoyl-CoA [endoplasmic reticulum] + PPi [endoplasmic reticulum]. (reversible) (No5), encoded by SLC27A2.
- 4.6296e-05 prot_P33121 [cytosol] + pmet_HMR_2972_REV [endoplasmic reticulum] → AMP [endoplasmic reticulum] + heneicosanoyl-CoA [endoplasmic reticulum] + PPi [endoplasmic reticulum]. (reversible) (No6), encoded by ACSL1.
- 4.6296e-05 prot_Q9UKU0 [cytosol] + pmet_HMR_2972_REV [endoplasmic reticulum] → AMP [endoplasmic reticulum] + heneicosanoyl-CoA [endoplasmic reticulum] + PPi [endoplasmic reticulum]. (reversible) (No7), encoded by ACSL6.
- 4.6296e-05 prot_Q9ULC5 [cytosol] + pmet_HMR_2972_REV [endoplasmic reticulum] → AMP [endoplasmic reticulum] + heneicosanoyl-CoA [endoplasmic reticulum] + PPi [endoplasmic reticulum]. (reversible) (No8), encoded by ACSL5.
- 4.6296e-05 prot_A0A087WXM9 [cytosol] + pmet_HMR_2972_REV [endoplasmic reticulum] → AMP [endoplasmic reticulum] + heneicosanoyl-CoA [endoplasmic reticulum] + PPi [endoplasmic reticulum]. (reversible) (No9), encoded by MEIKIN.
- 4.6296e-05 prot_Q96GR2 [cytosol] + pmet_HMR_2972 [endoplasmic reticulum] → ATP [endoplasmic reticulum] + CoA [endoplasmic reticulum] + henicosanoic acid [endoplasmic reticulum]. (No2), encoded by ACSBG1.
- 4.6296e-05 prot_O95573 [cytosol] + pmet_HMR_2972 [endoplasmic reticulum] → ATP [endoplasmic reticulum] + CoA [endoplasmic reticulum] + henicosanoic acid [endoplasmic reticulum]. (No3), encoded by ACSL3.
- 4.6296e-05 prot_Q5FVE4 [cytosol] + pmet_HMR_2972 [endoplasmic reticulum] → ATP [endoplasmic reticulum] + CoA [endoplasmic reticulum] + henicosanoic acid [endoplasmic reticulum]. (No4), encoded by ACSBG2.
- 4.6296e-05 prot_O14975 [cytosol] + pmet_HMR_2972 [endoplasmic reticulum] → ATP [endoplasmic reticulum] + CoA [endoplasmic reticulum] + henicosanoic acid [endoplasmic reticulum]. (No5), encoded by SLC27A2.
- 4.6296e-05 prot_P33121 [cytosol] + pmet_HMR_2972 [endoplasmic reticulum] → ATP [endoplasmic reticulum] + CoA [endoplasmic reticulum] + henicosanoic acid [endoplasmic reticulum]. (No6), encoded by ACSL1.
- 4.6296e-05 prot_Q9UKU0 [cytosol] + pmet_HMR_2972 [endoplasmic reticulum] → ATP [endoplasmic reticulum] + CoA [endoplasmic reticulum] + henicosanoic acid [endoplasmic reticulum]. (No7), encoded by ACSL6.
- 4.6296e-05 prot_Q9ULC5 [cytosol] + pmet_HMR_2972 [endoplasmic reticulum] → ATP [endoplasmic reticulum] + CoA [endoplasmic reticulum] + henicosanoic acid [endoplasmic reticulum]. (No8), encoded by ACSL5.
- 4.6296e-05 prot_A0A087WXM9 [cytosol] + pmet_HMR_2972 [endoplasmic reticulum] → ATP [endoplasmic reticulum] + CoA [endoplasmic reticulum] + henicosanoic acid [endoplasmic reticulum]. (No9), encoded by MEIKIN.
- AMP + docosanoyl-CoA + PPi → pmet_HMR_2973 in the endoplasmic reticulum. (arm), encoded by ACSL4 or ACSBG1 or ACSL3 or ACSBG2 or SLC27A2 or ACSL1 or ACSL6 or ACSL5 or MEIKIN.
- 4.6296e-05 prot_O60488 [cytosol] + pmet_HMR_2973 [endoplasmic reticulum] → ATP [endoplasmic reticulum] + behenic acid [endoplasmic reticulum] + CoA [endoplasmic reticulum]. (No1), encoded by ACSL4.
- ATP + behenic acid + CoA → pmet_HMR_2973_REV in the endoplasmic reticulum. (reversible) (arm), encoded by ACSL4 or ACSBG1 or ACSL3 or ACSBG2 or SLC27A2 or ACSL1 or ACSL6 or ACSL5 or MEIKIN.
- 4.6296e-05 prot_O60488 [cytosol] + pmet_HMR_2973_REV [endoplasmic reticulum] → AMP [endoplasmic reticulum] + docosanoyl-CoA [endoplasmic reticulum] + PPi [endoplasmic reticulum]. (reversible) (No1), encoded by ACSL4.
- 4.6296e-05 prot_Q96GR2 [cytosol] + pmet_HMR_2973_REV [endoplasmic reticulum] → AMP [endoplasmic reticulum] + docosanoyl-CoA [endoplasmic reticulum] + PPi [endoplasmic reticulum]. (reversible) (No2), encoded by ACSBG1.
- 4.6296e-05 prot_O95573 [cytosol] + pmet_HMR_2973_REV [endoplasmic reticulum] → AMP [endoplasmic reticulum] + docosanoyl-CoA [endoplasmic reticulum] + PPi [endoplasmic reticulum]. (reversible) (No3), encoded by ACSL3.
- 4.6296e-05 prot_Q5FVE4 [cytosol] + pmet_HMR_2973_REV [endoplasmic reticulum] → AMP [endoplasmic reticulum] + docosanoyl-CoA [endoplasmic reticulum] + PPi [endoplasmic reticulum]. (reversible) (No4), encoded by ACSBG2.
- 4.6296e-05 prot_O14975 [cytosol] + pmet_HMR_2973_REV [endoplasmic reticulum] → AMP [endoplasmic reticulum] + docosanoyl-CoA [endoplasmic reticulum] + PPi [endoplasmic reticulum]. (reversible) (No5), encoded by SLC27A2.
- 4.6296e-05 prot_P33121 [cytosol] + pmet_HMR_2973_REV [endoplasmic reticulum] → AMP [endoplasmic reticulum] + docosanoyl-CoA [endoplasmic reticulum] + PPi [endoplasmic reticulum]. (reversible) (No6), encoded by ACSL1.
- 4.6296e-05 prot_Q9UKU0 [cytosol] + pmet_HMR_2973_REV [endoplasmic reticulum] → AMP [endoplasmic reticulum] + docosanoyl-CoA [endoplasmic reticulum] + PPi [endoplasmic reticulum]. (reversible) (No7), encoded by ACSL6.
- 4.6296e-05 prot_Q9ULC5 [cytosol] + pmet_HMR_2973_REV [endoplasmic reticulum] → AMP [endoplasmic reticulum] + docosanoyl-CoA [endoplasmic reticulum] + PPi [endoplasmic reticulum]. (reversible) (No8), encoded by ACSL5.
- 4.6296e-05 prot_A0A087WXM9 [cytosol] + pmet_HMR_2973_REV [endoplasmic reticulum] → AMP [endoplasmic reticulum] + docosanoyl-CoA [endoplasmic reticulum] + PPi [endoplasmic reticulum]. (reversible) (No9), encoded by MEIKIN.
- 4.6296e-05 prot_Q96GR2 [cytosol] + pmet_HMR_2973 [endoplasmic reticulum] → ATP [endoplasmic reticulum] + behenic acid [endoplasmic reticulum] + CoA [endoplasmic reticulum]. (No2), encoded by ACSBG1.
- 4.6296e-05 prot_O95573 [cytosol] + pmet_HMR_2973 [endoplasmic reticulum] → ATP [endoplasmic reticulum] + behenic acid [endoplasmic reticulum] + CoA [endoplasmic reticulum]. (No3), encoded by ACSL3.
- 4.6296e-05 prot_Q5FVE4 [cytosol] + pmet_HMR_2973 [endoplasmic reticulum] → ATP [endoplasmic reticulum] + behenic acid [endoplasmic reticulum] + CoA [endoplasmic reticulum]. (No4), encoded by ACSBG2.
- 4.6296e-05 prot_O14975 [cytosol] + pmet_HMR_2973 [endoplasmic reticulum] → ATP [endoplasmic reticulum] + behenic acid [endoplasmic reticulum] + CoA [endoplasmic reticulum]. (No5), encoded by SLC27A2.
- 4.6296e-05 prot_P33121 [cytosol] + pmet_HMR_2973 [endoplasmic reticulum] → ATP [endoplasmic reticulum] + behenic acid [endoplasmic reticulum] + CoA [endoplasmic reticulum]. (No6), encoded by ACSL1.
- 4.6296e-05 prot_Q9UKU0 [cytosol] + pmet_HMR_2973 [endoplasmic reticulum] → ATP [endoplasmic reticulum] + behenic acid [endoplasmic reticulum] + CoA [endoplasmic reticulum]. (No7), encoded by ACSL6.
- 4.6296e-05 prot_Q9ULC5 [cytosol] + pmet_HMR_2973 [endoplasmic reticulum] → ATP [endoplasmic reticulum] + behenic acid [endoplasmic reticulum] + CoA [endoplasmic reticulum]. (No8), encoded by ACSL5.
- 4.6296e-05 prot_A0A087WXM9 [cytosol] + pmet_HMR_2973 [endoplasmic reticulum] → ATP [endoplasmic reticulum] + behenic acid [endoplasmic reticulum] + CoA [endoplasmic reticulum]. (No9), encoded by MEIKIN.
- (13Z)-docosenoyl-CoA + AMP + PPi → pmet_HMR_2974 in the endoplasmic reticulum. (arm), encoded by ACSL4 or ACSBG1 or ACSL3 or ACSBG2 or SLC27A2 or ACSL1 or ACSL6 or ACSL5 or MEIKIN.
- 4.6296e-05 prot_O60488 [cytosol] + pmet_HMR_2974 [endoplasmic reticulum] → ATP [endoplasmic reticulum] + cis-erucic acid [endoplasmic reticulum] + CoA [endoplasmic reticulum]. (No1), encoded by ACSL4.
- ATP + cis-erucic acid + CoA → pmet_HMR_2974_REV in the endoplasmic reticulum. (reversible) (arm), encoded by ACSL4 or ACSBG1 or ACSL3 or ACSBG2 or SLC27A2 or ACSL1 or ACSL6 or ACSL5 or MEIKIN.
- 4.6296e-05 prot_O60488 [cytosol] + pmet_HMR_2974_REV [endoplasmic reticulum] → (13Z)-docosenoyl-CoA [endoplasmic reticulum] + AMP [endoplasmic reticulum] + PPi [endoplasmic reticulum]. (reversible) (No1), encoded by ACSL4.
- 4.6296e-05 prot_Q96GR2 [cytosol] + pmet_HMR_2974_REV [endoplasmic reticulum] → (13Z)-docosenoyl-CoA [endoplasmic reticulum] + AMP [endoplasmic reticulum] + PPi [endoplasmic reticulum]. (reversible) (No2), encoded by ACSBG1.
- 4.6296e-05 prot_O95573 [cytosol] + pmet_HMR_2974_REV [endoplasmic reticulum] → (13Z)-docosenoyl-CoA [endoplasmic reticulum] + AMP [endoplasmic reticulum] + PPi [endoplasmic reticulum]. (reversible) (No3), encoded by ACSL3.
- 4.6296e-05 prot_Q5FVE4 [cytosol] + pmet_HMR_2974_REV [endoplasmic reticulum] → (13Z)-docosenoyl-CoA [endoplasmic reticulum] + AMP [endoplasmic reticulum] + PPi [endoplasmic reticulum]. (reversible) (No4), encoded by ACSBG2.
- 4.6296e-05 prot_O14975 [cytosol] + pmet_HMR_2974_REV [endoplasmic reticulum] → (13Z)-docosenoyl-CoA [endoplasmic reticulum] + AMP [endoplasmic reticulum] + PPi [endoplasmic reticulum]. (reversible) (No5), encoded by SLC27A2.
- 4.6296e-05 prot_P33121 [cytosol] + pmet_HMR_2974_REV [endoplasmic reticulum] → (13Z)-docosenoyl-CoA [endoplasmic reticulum] + AMP [endoplasmic reticulum] + PPi [endoplasmic reticulum]. (reversible) (No6), encoded by ACSL1.
- 4.6296e-05 prot_Q9UKU0 [cytosol] + pmet_HMR_2974_REV [endoplasmic reticulum] → (13Z)-docosenoyl-CoA [endoplasmic reticulum] + AMP [endoplasmic reticulum] + PPi [endoplasmic reticulum]. (reversible) (No7), encoded by ACSL6.
- 4.6296e-05 prot_Q9ULC5 [cytosol] + pmet_HMR_2974_REV [endoplasmic reticulum] → (13Z)-docosenoyl-CoA [endoplasmic reticulum] + AMP [endoplasmic reticulum] + PPi [endoplasmic reticulum]. (reversible) (No8), encoded by ACSL5.
- 4.6296e-05 prot_A0A087WXM9 [cytosol] + pmet_HMR_2974_REV [endoplasmic reticulum] → (13Z)-docosenoyl-CoA [endoplasmic reticulum] + AMP [endoplasmic reticulum] + PPi [endoplasmic reticulum]. (reversible) (No9), encoded by MEIKIN.
- 4.6296e-05 prot_Q96GR2 [cytosol] + pmet_HMR_2974 [endoplasmic reticulum] → ATP [endoplasmic reticulum] + cis-erucic acid [endoplasmic reticulum] + CoA [endoplasmic reticulum]. (No2), encoded by ACSBG1.
- 4.6296e-05 prot_O95573 [cytosol] + pmet_HMR_2974 [endoplasmic reticulum] → ATP [endoplasmic reticulum] + cis-erucic acid [endoplasmic reticulum] + CoA [endoplasmic reticulum]. (No3), encoded by ACSL3.
- 4.6296e-05 prot_Q5FVE4 [cytosol] + pmet_HMR_2974 [endoplasmic reticulum] → ATP [endoplasmic reticulum] + cis-erucic acid [endoplasmic reticulum] + CoA [endoplasmic reticulum]. (No4), encoded by ACSBG2.
- 4.6296e-05 prot_O14975 [cytosol] + pmet_HMR_2974 [endoplasmic reticulum] → ATP [endoplasmic reticulum] + cis-erucic acid [endoplasmic reticulum] + CoA [endoplasmic reticulum]. (No5), encoded by SLC27A2.
- 4.6296e-05 prot_P33121 [cytosol] + pmet_HMR_2974 [endoplasmic reticulum] → ATP [endoplasmic reticulum] + cis-erucic acid [endoplasmic reticulum] + CoA [endoplasmic reticulum]. (No6), encoded by ACSL1.
- 4.6296e-05 prot_Q9UKU0 [cytosol] + pmet_HMR_2974 [endoplasmic reticulum] → ATP [endoplasmic reticulum] + cis-erucic acid [endoplasmic reticulum] + CoA [endoplasmic reticulum]. (No7), encoded by ACSL6.
- 4.6296e-05 prot_Q9ULC5 [cytosol] + pmet_HMR_2974 [endoplasmic reticulum] → ATP [endoplasmic reticulum] + cis-erucic acid [endoplasmic reticulum] + CoA [endoplasmic reticulum]. (No8), encoded by ACSL5.
- 4.6296e-05 prot_A0A087WXM9 [cytosol] + pmet_HMR_2974 [endoplasmic reticulum] → ATP [endoplasmic reticulum] + cis-erucic acid [endoplasmic reticulum] + CoA [endoplasmic reticulum]. (No9), encoded by MEIKIN.
- (11Z)-docosenoyl-CoA + AMP + PPi → pmet_HMR_2975 in the endoplasmic reticulum. (arm), encoded by ACSL4 or ACSBG1 or ACSL3 or ACSBG2 or SLC27A2 or ACSL1 or ACSL6 or ACSL5 or MEIKIN.
- 4.6296e-05 prot_O60488 [cytosol] + pmet_HMR_2975 [endoplasmic reticulum] → ATP [endoplasmic reticulum] + cis-cetoleic acid [endoplasmic reticulum] + CoA [endoplasmic reticulum]. (No1), encoded by ACSL4.
- ATP + cis-cetoleic acid + CoA → pmet_HMR_2975_REV in the endoplasmic reticulum. (reversible) (arm), encoded by ACSL4 or ACSBG1 or ACSL3 or ACSBG2 or SLC27A2 or ACSL1 or ACSL6 or ACSL5 or MEIKIN.
- 4.6296e-05 prot_O60488 [cytosol] + pmet_HMR_2975_REV [endoplasmic reticulum] → (11Z)-docosenoyl-CoA [endoplasmic reticulum] + AMP [endoplasmic reticulum] + PPi [endoplasmic reticulum]. (reversible) (No1), encoded by ACSL4.
- 4.6296e-05 prot_Q96GR2 [cytosol] + pmet_HMR_2975_REV [endoplasmic reticulum] → (11Z)-docosenoyl-CoA [endoplasmic reticulum] + AMP [endoplasmic reticulum] + PPi [endoplasmic reticulum]. (reversible) (No2), encoded by ACSBG1.
- 4.6296e-05 prot_O95573 [cytosol] + pmet_HMR_2975_REV [endoplasmic reticulum] → (11Z)-docosenoyl-CoA [endoplasmic reticulum] + AMP [endoplasmic reticulum] + PPi [endoplasmic reticulum]. (reversible) (No3), encoded by ACSL3.
- 4.6296e-05 prot_Q5FVE4 [cytosol] + pmet_HMR_2975_REV [endoplasmic reticulum] → (11Z)-docosenoyl-CoA [endoplasmic reticulum] + AMP [endoplasmic reticulum] + PPi [endoplasmic reticulum]. (reversible) (No4), encoded by ACSBG2.
- 4.6296e-05 prot_O14975 [cytosol] + pmet_HMR_2975_REV [endoplasmic reticulum] → (11Z)-docosenoyl-CoA [endoplasmic reticulum] + AMP [endoplasmic reticulum] + PPi [endoplasmic reticulum]. (reversible) (No5), encoded by SLC27A2.
- 4.6296e-05 prot_P33121 [cytosol] + pmet_HMR_2975_REV [endoplasmic reticulum] → (11Z)-docosenoyl-CoA [endoplasmic reticulum] + AMP [endoplasmic reticulum] + PPi [endoplasmic reticulum]. (reversible) (No6), encoded by ACSL1.
- 4.6296e-05 prot_Q9UKU0 [cytosol] + pmet_HMR_2975_REV [endoplasmic reticulum] → (11Z)-docosenoyl-CoA [endoplasmic reticulum] + AMP [endoplasmic reticulum] + PPi [endoplasmic reticulum]. (reversible) (No7), encoded by ACSL6.
- 4.6296e-05 prot_Q9ULC5 [cytosol] + pmet_HMR_2975_REV [endoplasmic reticulum] → (11Z)-docosenoyl-CoA [endoplasmic reticulum] + AMP [endoplasmic reticulum] + PPi [endoplasmic reticulum]. (reversible) (No8), encoded by ACSL5.
- 4.6296e-05 prot_A0A087WXM9 [cytosol] + pmet_HMR_2975_REV [endoplasmic reticulum] → (11Z)-docosenoyl-CoA [endoplasmic reticulum] + AMP [endoplasmic reticulum] + PPi [endoplasmic reticulum]. (reversible) (No9), encoded by MEIKIN.
- 4.6296e-05 prot_Q96GR2 [cytosol] + pmet_HMR_2975 [endoplasmic reticulum] → ATP [endoplasmic reticulum] + cis-cetoleic acid [endoplasmic reticulum] + CoA [endoplasmic reticulum]. (No2), encoded by ACSBG1.
- 4.6296e-05 prot_O95573 [cytosol] + pmet_HMR_2975 [endoplasmic reticulum] → ATP [endoplasmic reticulum] + cis-cetoleic acid [endoplasmic reticulum] + CoA [endoplasmic reticulum]. (No3), encoded by ACSL3.
- 4.6296e-05 prot_Q5FVE4 [cytosol] + pmet_HMR_2975 [endoplasmic reticulum] → ATP [endoplasmic reticulum] + cis-cetoleic acid [endoplasmic reticulum] + CoA [endoplasmic reticulum]. (No4), encoded by ACSBG2.
- 4.6296e-05 prot_O14975 [cytosol] + pmet_HMR_2975 [endoplasmic reticulum] → ATP [endoplasmic reticulum] + cis-cetoleic acid [endoplasmic reticulum] + CoA [endoplasmic reticulum]. (No5), encoded by SLC27A2.
- 4.6296e-05 prot_P33121 [cytosol] + pmet_HMR_2975 [endoplasmic reticulum] → ATP [endoplasmic reticulum] + cis-cetoleic acid [endoplasmic reticulum] + CoA [endoplasmic reticulum]. (No6), encoded by ACSL1.
- 4.6296e-05 prot_Q9UKU0 [cytosol] + pmet_HMR_2975 [endoplasmic reticulum] → ATP [endoplasmic reticulum] + cis-cetoleic acid [endoplasmic reticulum] + CoA [endoplasmic reticulum]. (No7), encoded by ACSL6.
- 4.6296e-05 prot_Q9ULC5 [cytosol] + pmet_HMR_2975 [endoplasmic reticulum] → ATP [endoplasmic reticulum] + cis-cetoleic acid [endoplasmic reticulum] + CoA [endoplasmic reticulum]. (No8), encoded by ACSL5.
- 4.6296e-05 prot_A0A087WXM9 [cytosol] + pmet_HMR_2975 [endoplasmic reticulum] → ATP [endoplasmic reticulum] + cis-cetoleic acid [endoplasmic reticulum] + CoA [endoplasmic reticulum]. (No9), encoded by MEIKIN.
- AMP + PPi + tricosanoyl-CoA → pmet_HMR_2976 in the endoplasmic reticulum. (arm), encoded by ACSL4 or ACSBG1 or ACSL3 or ACSBG2 or SLC27A2 or ACSL1 or ACSL6 or ACSL5 or MEIKIN.
- 4.6296e-05 prot_O60488 [cytosol] + pmet_HMR_2976 [endoplasmic reticulum] → ATP [endoplasmic reticulum] + CoA [endoplasmic reticulum] + tricosanoic acid [endoplasmic reticulum]. (No1), encoded by ACSL4.
- ATP + CoA + tricosanoic acid → pmet_HMR_2976_REV in the endoplasmic reticulum. (reversible) (arm), encoded by ACSL4 or ACSBG1 or ACSL3 or ACSBG2 or SLC27A2 or ACSL1 or ACSL6 or ACSL5 or MEIKIN.
- 4.6296e-05 prot_O60488 [cytosol] + pmet_HMR_2976_REV [endoplasmic reticulum] → AMP [endoplasmic reticulum] + PPi [endoplasmic reticulum] + tricosanoyl-CoA [endoplasmic reticulum]. (reversible) (No1), encoded by ACSL4.
- 4.6296e-05 prot_Q96GR2 [cytosol] + pmet_HMR_2976_REV [endoplasmic reticulum] → AMP [endoplasmic reticulum] + PPi [endoplasmic reticulum] + tricosanoyl-CoA [endoplasmic reticulum]. (reversible) (No2), encoded by ACSBG1.
- 4.6296e-05 prot_O95573 [cytosol] + pmet_HMR_2976_REV [endoplasmic reticulum] → AMP [endoplasmic reticulum] + PPi [endoplasmic reticulum] + tricosanoyl-CoA [endoplasmic reticulum]. (reversible) (No3), encoded by ACSL3.
- 4.6296e-05 prot_Q5FVE4 [cytosol] + pmet_HMR_2976_REV [endoplasmic reticulum] → AMP [endoplasmic reticulum] + PPi [endoplasmic reticulum] + tricosanoyl-CoA [endoplasmic reticulum]. (reversible) (No4), encoded by ACSBG2.
- 4.6296e-05 prot_O14975 [cytosol] + pmet_HMR_2976_REV [endoplasmic reticulum] → AMP [endoplasmic reticulum] + PPi [endoplasmic reticulum] + tricosanoyl-CoA [endoplasmic reticulum]. (reversible) (No5), encoded by SLC27A2.
- 4.6296e-05 prot_P33121 [cytosol] + pmet_HMR_2976_REV [endoplasmic reticulum] → AMP [endoplasmic reticulum] + PPi [endoplasmic reticulum] + tricosanoyl-CoA [endoplasmic reticulum]. (reversible) (No6), encoded by ACSL1.
- 4.6296e-05 prot_Q9UKU0 [cytosol] + pmet_HMR_2976_REV [endoplasmic reticulum] → AMP [endoplasmic reticulum] + PPi [endoplasmic reticulum] + tricosanoyl-CoA [endoplasmic reticulum]. (reversible) (No7), encoded by ACSL6.
- 4.6296e-05 prot_Q9ULC5 [cytosol] + pmet_HMR_2976_REV [endoplasmic reticulum] → AMP [endoplasmic reticulum] + PPi [endoplasmic reticulum] + tricosanoyl-CoA [endoplasmic reticulum]. (reversible) (No8), encoded by ACSL5.
- 4.6296e-05 prot_A0A087WXM9 [cytosol] + pmet_HMR_2976_REV [endoplasmic reticulum] → AMP [endoplasmic reticulum] + PPi [endoplasmic reticulum] + tricosanoyl-CoA [endoplasmic reticulum]. (reversible) (No9), encoded by MEIKIN.
- 4.6296e-05 prot_Q96GR2 [cytosol] + pmet_HMR_2976 [endoplasmic reticulum] → ATP [endoplasmic reticulum] + CoA [endoplasmic reticulum] + tricosanoic acid [endoplasmic reticulum]. (No2), encoded by ACSBG1.
- 4.6296e-05 prot_O95573 [cytosol] + pmet_HMR_2976 [endoplasmic reticulum] → ATP [endoplasmic reticulum] + CoA [endoplasmic reticulum] + tricosanoic acid [endoplasmic reticulum]. (No3), encoded by ACSL3.
- 4.6296e-05 prot_Q5FVE4 [cytosol] + pmet_HMR_2976 [endoplasmic reticulum] → ATP [endoplasmic reticulum] + CoA [endoplasmic reticulum] + tricosanoic acid [endoplasmic reticulum]. (No4), encoded by ACSBG2.
- 4.6296e-05 prot_O14975 [cytosol] + pmet_HMR_2976 [endoplasmic reticulum] → ATP [endoplasmic reticulum] + CoA [endoplasmic reticulum] + tricosanoic acid [endoplasmic reticulum]. (No5), encoded by SLC27A2.
- 4.6296e-05 prot_P33121 [cytosol] + pmet_HMR_2976 [endoplasmic reticulum] → ATP [endoplasmic reticulum] + CoA [endoplasmic reticulum] + tricosanoic acid [endoplasmic reticulum]. (No6), encoded by ACSL1.
- 4.6296e-05 prot_Q9UKU0 [cytosol] + pmet_HMR_2976 [endoplasmic reticulum] → ATP [endoplasmic reticulum] + CoA [endoplasmic reticulum] + tricosanoic acid [endoplasmic reticulum]. (No7), encoded by ACSL6.
- 4.6296e-05 prot_Q9ULC5 [cytosol] + pmet_HMR_2976 [endoplasmic reticulum] → ATP [endoplasmic reticulum] + CoA [endoplasmic reticulum] + tricosanoic acid [endoplasmic reticulum]. (No8), encoded by ACSL5.
- 4.6296e-05 prot_A0A087WXM9 [cytosol] + pmet_HMR_2976 [endoplasmic reticulum] → ATP [endoplasmic reticulum] + CoA [endoplasmic reticulum] + tricosanoic acid [endoplasmic reticulum]. (No9), encoded by MEIKIN.
- AMP + PPi + tetracosanoyl-CoA → pmet_HMR_2977 in the endoplasmic reticulum. (arm), encoded by ACSL4 or ACSBG1 or ACSL3 or ACSBG2 or SLC27A2 or ACSL1 or ACSL6 or ACSL5 or MEIKIN.
- 4.6296e-05 prot_O60488 [cytosol] + pmet_HMR_2977 [endoplasmic reticulum] → ATP [endoplasmic reticulum] + CoA [endoplasmic reticulum] + lignocerate [endoplasmic reticulum]. (No1), encoded by ACSL4.
- ATP + CoA + lignocerate → pmet_HMR_2977_REV in the endoplasmic reticulum. (reversible) (arm), encoded by ACSL4 or ACSBG1 or ACSL3 or ACSBG2 or SLC27A2 or ACSL1 or ACSL6 or ACSL5 or MEIKIN.
- 4.6296e-05 prot_O60488 [cytosol] + pmet_HMR_2977_REV [endoplasmic reticulum] → AMP [endoplasmic reticulum] + PPi [endoplasmic reticulum] + tetracosanoyl-CoA [endoplasmic reticulum]. (reversible) (No1), encoded by ACSL4.
- 4.6296e-05 prot_Q96GR2 [cytosol] + pmet_HMR_2977_REV [endoplasmic reticulum] → AMP [endoplasmic reticulum] + PPi [endoplasmic reticulum] + tetracosanoyl-CoA [endoplasmic reticulum]. (reversible) (No2), encoded by ACSBG1.
- 4.6296e-05 prot_O95573 [cytosol] + pmet_HMR_2977_REV [endoplasmic reticulum] → AMP [endoplasmic reticulum] + PPi [endoplasmic reticulum] + tetracosanoyl-CoA [endoplasmic reticulum]. (reversible) (No3), encoded by ACSL3.
- 4.6296e-05 prot_Q5FVE4 [cytosol] + pmet_HMR_2977_REV [endoplasmic reticulum] → AMP [endoplasmic reticulum] + PPi [endoplasmic reticulum] + tetracosanoyl-CoA [endoplasmic reticulum]. (reversible) (No4), encoded by ACSBG2.
- 4.6296e-05 prot_O14975 [cytosol] + pmet_HMR_2977_REV [endoplasmic reticulum] → AMP [endoplasmic reticulum] + PPi [endoplasmic reticulum] + tetracosanoyl-CoA [endoplasmic reticulum]. (reversible) (No5), encoded by SLC27A2.
- 4.6296e-05 prot_P33121 [cytosol] + pmet_HMR_2977_REV [endoplasmic reticulum] → AMP [endoplasmic reticulum] + PPi [endoplasmic reticulum] + tetracosanoyl-CoA [endoplasmic reticulum]. (reversible) (No6), encoded by ACSL1.
- 4.6296e-05 prot_Q9UKU0 [cytosol] + pmet_HMR_2977_REV [endoplasmic reticulum] → AMP [endoplasmic reticulum] + PPi [endoplasmic reticulum] + tetracosanoyl-CoA [endoplasmic reticulum]. (reversible) (No7), encoded by ACSL6.
- 4.6296e-05 prot_Q9ULC5 [cytosol] + pmet_HMR_2977_REV [endoplasmic reticulum] → AMP [endoplasmic reticulum] + PPi [endoplasmic reticulum] + tetracosanoyl-CoA [endoplasmic reticulum]. (reversible) (No8), encoded by ACSL5.
- 4.6296e-05 prot_A0A087WXM9 [cytosol] + pmet_HMR_2977_REV [endoplasmic reticulum] → AMP [endoplasmic reticulum] + PPi [endoplasmic reticulum] + tetracosanoyl-CoA [endoplasmic reticulum]. (reversible) (No9), encoded by MEIKIN.
- 4.6296e-05 prot_Q96GR2 [cytosol] + pmet_HMR_2977 [endoplasmic reticulum] → ATP [endoplasmic reticulum] + CoA [endoplasmic reticulum] + lignocerate [endoplasmic reticulum]. (No2), encoded by ACSBG1.
- 4.6296e-05 prot_O95573 [cytosol] + pmet_HMR_2977 [endoplasmic reticulum] → ATP [endoplasmic reticulum] + CoA [endoplasmic reticulum] + lignocerate [endoplasmic reticulum]. (No3), encoded by ACSL3.
- 4.6296e-05 prot_Q5FVE4 [cytosol] + pmet_HMR_2977 [endoplasmic reticulum] → ATP [endoplasmic reticulum] + CoA [endoplasmic reticulum] + lignocerate [endoplasmic reticulum]. (No4), encoded by ACSBG2.
- 4.6296e-05 prot_O14975 [cytosol] + pmet_HMR_2977 [endoplasmic reticulum] → ATP [endoplasmic reticulum] + CoA [endoplasmic reticulum] + lignocerate [endoplasmic reticulum]. (No5), encoded by SLC27A2.
- 4.6296e-05 prot_P33121 [cytosol] + pmet_HMR_2977 [endoplasmic reticulum] → ATP [endoplasmic reticulum] + CoA [endoplasmic reticulum] + lignocerate [endoplasmic reticulum]. (No6), encoded by ACSL1.
- 4.6296e-05 prot_Q9UKU0 [cytosol] + pmet_HMR_2977 [endoplasmic reticulum] → ATP [endoplasmic reticulum] + CoA [endoplasmic reticulum] + lignocerate [endoplasmic reticulum]. (No7), encoded by ACSL6.
- 4.6296e-05 prot_Q9ULC5 [cytosol] + pmet_HMR_2977 [endoplasmic reticulum] → ATP [endoplasmic reticulum] + CoA [endoplasmic reticulum] + lignocerate [endoplasmic reticulum]. (No8), encoded by ACSL5.
- 4.6296e-05 prot_A0A087WXM9 [cytosol] + pmet_HMR_2977 [endoplasmic reticulum] → ATP [endoplasmic reticulum] + CoA [endoplasmic reticulum] + lignocerate [endoplasmic reticulum]. (No9), encoded by MEIKIN.
- (15Z)-tetracosenoyl-CoA + AMP + PPi → pmet_HMR_2978 in the endoplasmic reticulum. (arm), encoded by ACSL4 or ACSBG1 or ACSL3 or ACSBG2 or SLC27A2 or ACSL1 or ACSL6 or ACSL5 or MEIKIN.
- 4.6296e-05 prot_O60488 [cytosol] + pmet_HMR_2978 [endoplasmic reticulum] → ATP [endoplasmic reticulum] + CoA [endoplasmic reticulum] + nervonic acid [endoplasmic reticulum]. (No1), encoded by ACSL4.
- ATP + CoA + nervonic acid → pmet_HMR_2978_REV in the endoplasmic reticulum. (reversible) (arm), encoded by ACSL4 or ACSBG1 or ACSL3 or ACSBG2 or SLC27A2 or ACSL1 or ACSL6 or ACSL5 or MEIKIN.